Fatty acid beta-oxidation in Nocardioides albus

Class: Lipid metabolism. Proteins placed by automatic annotation (unreviewed entries).

Member: 3-hydroxyacyl-CoA dehydrogenase (EC 1.1.1.35). Genes: FHS12_001043 (A0A7W5A264), FHS12_004308 (A0A7W5A854)
  a (3S)-3-hydroxyacyl-CoA + NAD(+) = a 3-oxoacyl-CoA + NADH + H(+) [RHEA:22432]
